MapMan bin: Vesicle trafficking > endocytic trafficking > ESCRT-mediated sorting > ESCRT-II complex > component VPS25
Species: Selaginella moellendorffii
Database: MapMan bin assignment (PLAZA 5.0)
Identifier: 22.4.1.2.2
Parent bin: Vesicle trafficking > endocytic trafficking > ESCRT-mediated sorting > ESCRT-II complex

Genes assigned to this bin (1):
- SMO364G0912
